Cell cycle organisation > DNA replication > elongation > single-stranded-DNA binding RPA complex > component RPA3
Malus domestica, MapMan bin assignment (PLAZA 5.0)

Identifier: 13.2.3.5.3
Parent bin: Cell cycle organisation > DNA replication > elongation > single-stranded-DNA binding RPA complex

Genes assigned to this bin (2):
- MD12G1025300
- MD14G1024000
